Vitamin B6 metabolism - Seohaeicola sp. tig00000074
KEGG pathway seoh00750
Organism: Seohaeicola sp. tig00000074 (Prokaryotes > Bacteria > Alphaproteobacteria > Seohaeicola)
Derived from the reference map by orthology, which does not show that the pathway is active here.
Only part of this genome's gene assignments is listed here.
Class: Metabolism > Metabolism of cofactors and vitamins

Reactions:
  Pyridoxine phosphate => Pyridoxal phosphate. Pyridoxine phosphate + Oxygen <=> Hydrogen peroxide + Pyridoxal phosphate (R00278, EC 1.4.3.5). Catalysed by pyridoxamine 5'-phosphate oxidase: pdxH (ACMUJL_02360).
  O-Phospho-4-hydroxy-L-threonine => 4-Hydroxy-L-threonine. O-Phospho-4-hydroxy-L-threonine + H2O <=> 4-Hydroxy-L-threonine + Orthophosphate (R05086, EC 4.2.3.1). Catalysed by threonine synthase: thrC (ACMUJL_17535).
  Pyridoxine <=> Pyridoxal. Pyridoxine + Oxygen <=> Pyridoxal + Hydrogen peroxide (R01711, EC 1.4.3.5). Catalysed by pyridoxamine 5'-phosphate oxidase: pdxH.
  Pyridoxamine phosphate => Pyridoxal phosphate. Pyridoxamine phosphate + H2O + Oxygen <=> Pyridoxal phosphate + Ammonia + Hydrogen peroxide (R00277, EC 1.4.3.5). Catalysed by pyridoxamine 5'-phosphate oxidase: pdxH.
  Pyridoxamine <=> Pyridoxal. Pyridoxamine + H2O + Oxygen <=> Pyridoxal + Ammonia + Hydrogen peroxide (R01710, EC 1.4.3.5). Catalysed by pyridoxamine 5'-phosphate oxidase: pdxH.
